A KEGG organism pathway
Organism: Peribacillus frigoritolerans (Prokaryotes > Bacteria > Bacilli > Peribacillus)
The steps and any description are KEGG's general ones. This genome's genes are matched to them by orthology.

## Genes
secY (L8956_00800): preprotein translocase subunit SecY [K03076]
secE (L8956_00625): preprotein translocase subunit SecE [K03073]
secG (L8956_24935): preprotein translocase subunit SecG [K03075]
secDF (L8956_18030): protein translocase subunit SecDF [K12257]
yajC (L8956_18055): preprotein translocase subunit YajC [K03210]
yidC (L8956_07110): membrane protein insertase YidC [K03217]
spoIIIJ (L8956_26530): YidC family membrane integrase SpoIIIJ [K03217]
secA (L8956_25210): preprotein translocase subunit SecA [K03070; EC 7.4.2.8]
secA (L8956_25365): preprotein translocase subunit SecA [K03070; EC 7.4.2.8]
ffh (L8956_08265): signal recognition particle protein [K03106; EC 3.6.5.4]
ffs (L8956_00110): signal recognition particle sRNA large type [K01983]
ftsY (L8956_08255): signal recognition particle-docking protein FtsY [K03110]
tatA (L8956_10530): twin-arginine translocase TatA/TatE family subunit [K03116]
L8956_10735: twin-arginine translocase TatA/TatE family subunit [K03116]
L8956_10855: twin-arginine translocase TatA/TatE family subunit [K03116]
tatA (L8956_12150): twin-arginine translocase TatA/TatE family subunit [K03116]
tatA (L8956_14905): twin-arginine translocase TatA/TatE family subunit [K03116]
tatA (L8956_15110): twin-arginine translocase TatA/TatE family subunit [K03116]
tatC (L8956_10740): twin-arginine translocase subunit TatC [K03118]
tatC (L8956_14900): twin-arginine translocase subunit TatC [K03118]
lepB (L8956_04915): signal peptidase I [K03100; EC 3.4.21.89]
lepB (L8956_06220): signal peptidase I [K03100; EC 3.4.21.89]
lepB (L8956_08300): signal peptidase I [K03100; EC 3.4.21.89]
lepB (L8956_19240): signal peptidase I [K03100; EC 3.4.21.89]
lspA (L8956_08040): signal peptidase II [K03101; EC 3.4.23.36]

The pathway described above: Protein export - Peribacillus frigoritolerans
KEGG pathway pfri03060
Class: Genetic Information Processing > Folding, sorting and degradation

The protein export is the active transport of proteins from the cytoplasm to the exterior of the cell, or to the periplasmic compartment in Gram-negative bacteria. The sec dependent pathway is the general protein export system that transports newly synthesized proteins into or across the cell membrane. The translocation channel is formed from a conserved trimeric membrane protein complex, called the Sec61/SecY complex. The twin-arginine translocation (Tat) pathway is another protein transport system that transports folded proteins in bacteria, archaea, and chloroplasts. Many Tat systems comprise three functionally different membrane proteins, TatA, TatB, and TatC, but TatA and TatE seem to have overlapping functions, with TatA having by far the more important role.
